Pathway: Aminobenzoate degradation - Streptomyces explomaris
KEGG pathway sexp00627
Organism: Streptomyces explomaris (Prokaryotes > Bacteria > Actinomycetota > Streptomyces)
The steps and any description are KEGG's general ones. This genome's genes are matched to them by orthology.
Only part of this genome's gene assignments is listed here.
Class: Metabolism > Xenobiotics biodegradation and metabolism

Reactions
- Benzoyl phosphate => Benzoate. Benzoyl phosphate + H2O <=> Benzoate + Orthophosphate (R01421, EC 3.6.1.7). Catalysed by acylphosphatase: SLV14_002248.
- Benzonitrile => Benzamide. Benzonitrile + H2O <=> Benzamide (R05596, EC 4.2.1.84). Catalysed by nitrile hydratase subunit alpha: SLV14_005882.
